Organism: Enterococcus faecium DO. Proteins placed by automatic annotation (unreviewed entries).

Member: galactokinase (EC 2.7.1.6). Genes: galK (HMPREF0351_10490, Q3Y290)
  alpha-D-galactose + ATP = alpha-D-galactose 1-phosphate + ADP + H(+) [RHEA:13553]
Member: UDP-glucose--hexose-1-phosphate uridylyltransferase (EC 2.7.7.12). Genes: galT (HMPREF0351_11701, Q3XZ93)
  alpha-D-galactose 1-phosphate + UDP-alpha-D-glucose = alpha-D-glucose 1-phosphate + UDP-alpha-D-galactose [RHEA:13989]
Member: UDP-glucose 4-epimerase (EC 5.1.3.2). Genes: galE3 (HMPREF0351_11702, I3U2T8)
  UDP-alpha-D-glucose = UDP-alpha-D-galactose [RHEA:22168]

Pathway: galactose metabolism (carbohydrate metabolism) in Enterococcus faecium DO.
